Organism: Saprospira grandis str. Lewin. Proteins placed by automatic annotation (unreviewed entries).

Sub-pathway: 7,8-diaminononanoate from 8-amino-7-oxononanoate (SAM route)
Step 1 of 1: adenosylmethionine--8-amino-7-oxononanoate transaminase (EC 2.6.1.62). Genes: bioA (SGRA_3899, H6L723)
  (8S)-8-amino-7-oxononanoate + S-adenosyl-L-methionine = S-adenosyl-4-methylsulfanyl-2-oxobutanoate + (7R,8S)-7,8-diammoniononanoate [RHEA:16861]

Sub-pathway: biotin from 7,8-diaminononanoate
Step 1 of 2: dethiobiotin synthase (EC 6.3.3.3). Genes: bioD (SGRA_1647, H6LA97)
  (7R,8S)-7,8-diammoniononanoate + CO2 + ATP = (4R,5S)-dethiobiotin + ADP + phosphate + 3 H(+) [RHEA:15805]
  (7R,8S)-8-amino-7-(carboxyamino)nonanoate + ATP = (4R,5S)-dethiobiotin + ADP + phosphate + H(+) [RHEA:63684]
Step 2 of 2: biotin synthase (EC 2.8.1.6). Genes: bioB (SGRA_3731, H6L883)
  (4R,5S)-dethiobiotin + (sulfur carrier)-SH + 2 reduced [2Fe-2S]-[ferredoxin] + 2 S-adenosyl-L-methionine = (sulfur carrier)-H + biotin + 2 5'-deoxyadenosine + 2 L-methionine + 2 oxidized [2Fe-2S]-[ferredoxin] [RHEA:22060]

Pathway: biotin biosynthesis (cofactor biosynthesis) in Saprospira grandis str. Lewin.
